1-deoxy-D-xylulose 5-phosphate biosynthesis in Alloyangia pacifica

Class: Metabolic intermediate biosynthesis. Proteins placed by automatic annotation (unreviewed entries).

Sub-pathway: 1-deoxy-D-xylulose 5-phosphate from D-glyceraldehyde 3-phosphate and pyruvate
Step 1 of 1: 1-deoxy-D-xylulose-5-phosphate synthase (EC 2.2.1.7). Genes: dxs (SAMN04488050_106280, A0A1I6TQQ3)
  D-glyceraldehyde 3-phosphate + pyruvate + H(+) = 1-deoxy-D-xylulose 5-phosphate + CO2 [RHEA:12605]
